MapMan bin: RNA biosynthesis > RNA polymerase II-dependent transcription > RNA polymerase-II assembly and nuclear import > nuclear import factor (GPN2/QQT1)
Species: Manihot esculenta
Database: MapMan bin assignment (MapMan store resource 540)
Identifier: 15.3.1.4
Parent bin: RNA biosynthesis > RNA polymerase II-dependent transcription > RNA polymerase-II assembly and nuclear import

Genes assigned to this bin (1):
- LOC110606741 (GPN-loop GTPase QQT1)
